Organism: Arabidopsis thaliana
Source: MapMan bin assignment (MapMan store resource 532)

Genes assigned to this bin (1):
- SPPA (signal peptide peptidase)

MapMan bin: Protein homeostasis > proteolysis > serine-type peptidase activities > S49-class plastidial protease (SppA)
Identifier: 19.4.2.5
Parent bin: Protein homeostasis > proteolysis > serine-type peptidase activities
